7,8-dihydroneopterin triphosphate biosynthesis in Acetivibrio mesophilus

Class: Cofactor biosynthesis. Proteins placed by automatic annotation (unreviewed entries).

Sub-pathway: 7,8-dihydroneopterin triphosphate from GTP
Step 1 of 1: GTP cyclohydrolase I (EC 3.5.4.16). Genes: folE (EFD62_10070, A0A4Q0I735)
  GTP + H2O = 7,8-dihydroneopterin 3'-triphosphate + formate + H(+) [RHEA:17473]
